Organism: Actinomycetospora succinea. Proteins placed by automatic annotation (unreviewed entries).

Sub-pathway: FMN from riboflavin (ATP route)
Step 1 of 1: riboflavin kinase (EC 2.7.1.26); FAD synthase (EC 2.7.7.2). Genes: EV188_101912 (A0A4R6VT25)
  riboflavin + ATP = FMN + ADP + H(+) [RHEA:14357]
  FMN + ATP + H(+) = FAD + diphosphate [RHEA:17237]

Pathway: FMN biosynthesis (cofactor biosynthesis) in Actinomycetospora succinea.
